Membrane bioenergetics in Deinococcus pimensis DSM 21231
Subsystem of EMBL GEMs Deinococcus pimensis DSM 21231, a genome-scale metabolic model of Deinococcus pimensis DSM 21231. It holds 3 reactions and 4 genes.
The model file names no subsystems; reactions are grouped by the subsystem or pathway that their identifiers have in BiGG, VMH, KEGG or MetaCyc, so a group may be only a fragment of its pathway.

1. FMN reductase  NADPH dependent (FMNRy)
   FMN + H+ + NADPH → NADP+ + Flavin mononucleotide reduced  (cytosol)
   Genes: WP_027482701.1

2. Menaquinol oxidase  71 protons (CYTB_B2)
   2 H+ [cytosol] + 0.5 O2 [cytosol] + Menaquinol 7 [cytosol] → H2O [cytosol] + 2 H+ [extracellular space] + Menaquinone 7 [cytosol]
   Genes: WP_027481394.1 and WP_027481395.1

3. NADH dehydrogenase  Menaquinone 7  no proton (NADH4)
   H+ + NADH + Menaquinone 7 → NAD+ + Menaquinol 7  (cytosol)
   Genes: WP_027480652.1